phaeogem Pylaiella littoralis: juniperonate biosynthesis
Organism: Pylaiella littoralis
4 reactions and 12 genes.

reaction | equation | compartment | EC | gene rule | PMID
RXN-13441 | malonyl-CoA + α-linolenoyl-CoA + H+ → (11Z,14Z,17Z)-3-oxoicosatrienoyl-CoA + CoA + CO2 | cytosol | - | (P_littoralis_Contig301_28_1) or (P_littoralis_Contig26_91_2) or (P_littoralis_Contig75_71_1) or (P_littoralis_Contig174_47_1) or (P_littoralis_Contig175_51_6) or (P_littoralis_Contig340_50_2) | -
RXN-12994 | (11Z,14Z,17Z)-3-oxoicosatrienoyl-CoA + NAD(P)H + H+ → (3R,11Z,14Z,17Z)-3-hydroxyicosatrienoyl-CoA + NAD(P)+ | cytosol | - | (P_littoralis_Contig218_45_2) or (P_littoralis_Contig96_109_1) | -
RXN-13001 | (3R,11Z,14Z,17Z)-3-hydroxyicosatrienoyl-CoA → (2E,11Z,14Z,17Z)-icosatetraenoyl-CoA + H2O | cytosol | - | (P_littoralis_Contig136_22_1) or (P_littoralis_Contig779_27_1) | -
RXN-12997 | (2E,11Z,14Z,17Z)-icosatetraenoyl-CoA + NADH + H+ → (11Z,14Z,17Z)-icosatrienoyl-CoA + NAD+ | cytosol | - | (P_littoralis_Contig23_196_3) or (P_littoralis_Contig142_78_2) | -